AGORA2 Paraburkholderia sediminicola LMG 24238: Inositol phosphate metabolism
Organism: Paraburkholderia sediminicola LMG 24238
9 reactions and 8 genes.
Reactions are grouped by the subsystem they have in other AGORA2 strains.

- H2O + 1D-myo-inositol 1-phosphate(2-) => myo-inositol + phosphate in the cytoplasm. Myo-Inositol 1-Phosphatase (EC 3.1.3.25), encoded by BLT79_RS05345.
- myo-inositol + NAD+ => 2-Inosose + H+ + NADH in the cytoplasm. inositol 2 dehydrogenase (EC 1.1.1.18), encoded by BLT79_RS31755 or BLT79_RS18465 or BLT79_RS31760.
- 2-Inosose => D-2,3-Diketo 4-deoxy-epi-inositol + H2O in the cytoplasm. 2-Inosose dehydratase (EC 4.2.1.44), encoded by BLT79_RS31795.
- D-2,3-Diketo 4-deoxy-epi-inositol + H2O => 2-deoxy-5-keto-D-gluconic acid + H+ in the cytoplasm. D-2,3-Diketo 4-deoxy-epi-inositol dehydratase (EC 3.7.1), encoded by BLT79_RS31790.
- 5-Deoxy glucuronic acid <=> 2-deoxy-5-keto-D-gluconic acid in the cytoplasm. 5-deoxy-glucuronate isomerase (EC 5.3.1.-) (EC 5.3.1.30), encoded by BLT79_RS31800.
- ATP + 2-deoxy-5-keto-D-gluconic acid => ADP + 6-phosphonato-5-dehydro-2-deoxy-D-gluconate(3-) + H+ in the cytoplasm. 2-Deoxy-5-Keto-D-gluconate kinase (EC 2.7.1.92), encoded by BLT79_RS31800 and BLT79_RS31785.
- D-2,3-Diketo 4-deoxy-epi-inositol + H2O => 5-Deoxy glucuronic acid + H+ in the cytoplasm. D-2,3-Dikety 4-deoxy-epi-inisitol dehydratase (EC 3.7.1.22), encoded by BLT79_RS31790.
- H2O + 1D-myo-inositol 3-phosphate(2-) => myo-inositol + phosphate in the cytoplasm. Myo-Inositol 3-Phosphatase (EC 3.1.3.25), encoded by BLT79_RS05345.
- H2O + 1D-myo-inositol 4-phosphate(2-) => myo-inositol + phosphate in the cytoplasm. Myo-Inositol 4-Phosphatase (EC 3.1.3.25), encoded by BLT79_RS05345.

Genes: BLT79_RS31795, BLT79_RS31800, BLT79_RS31785, BLT79_RS31790, BLT79_RS31755, BLT79_RS18465, BLT79_RS31760, BLT79_RS05345